# Quorum sensing - Thermoclostridium stercorarium subsp. stercorarium DSM 8532
KEGG pathway css02024
Organism: Thermoclostridium stercorarium subsp. stercorarium DSM 8532 (Prokaryotes > Bacteria > Clostridia > Thermoclostridium)
The steps and any description are KEGG's general ones. This genome's genes are matched to them by orthology.
Class: Cellular Processes > Cellular community - prokaryotes

Quorum sensing (QS) is a regulatory system that allows bacteria to share information about cell density and adjust gene expression accordingly. All QS bacteria produce and release chemical signal molecules called autoinducers (AIs) that increase in concentration as a function of cell density. The most commonly studied AIs belong to one of the following three categories: acylated homoserine lactones, also referred to as AI-1, used by Gram-negative bacteria; peptide signals, used by Gram-positive bacteria; and AI-2, used by both Gram-negative and Gram-positive bacteria. QS can be divided into at least 4 steps: production of AIs by the bacterial cell; release of AIs, either actively or passively, into the surrounding environment; recognition of AIs by specific receptors; and leading to changes in gene regulation once they exceed a threshold concentration. The processes controlled by QS include virulence, competence, conjugation, antibiotic production, motility, sporulation, and biofilm formation.

## Interactions and regulation (reference wiring, genes placed by orthology)
dpiB activates agrA by phosphorylation.
agrA induces expression of agrA and dpiB.
yycG activates spaR by phosphorylation.
spaR induces expression of yycG, spaR, Cst_c00920 [nisE] and Cst_c00930 [nisG].

## Genes
hfq (Cst_c08790): protein Hfq [K03666]
trpE (Cst_c20190): anthranilate synthase component 1 [K01657; EC 4.1.3.27]
trpGD (Cst_c20180): anthranilate synthase component II [K01658; EC 4.1.3.27]
livK (Cst_c10030): high-affinity branched-chain amino acid ABC transporter systemsubstrate binding protein LivK [K01999]
livH (Cst_c10020): high-affinity branched-chain amino acid ABC transporter system permease protein LivH [K01997]
livM (Cst_c10010): high-affinity branched-chain amino acid ABC transporter system permease protein LivM [K01998]
livG (Cst_c10000): high-affinity branched-chain amino acid ABC transporter ATP-binding protein LivG [K01995]
livF (Cst_c09990): high-affinity branched-chain amino acid ABC transporter ATP-binding protein LivF [K01996]
fadD1 (Cst_c06290): long-chain-fatty-acid--CoA ligase FadD [K01897; EC 6.2.1.3]
fadD2 (Cst_c10700): long-chain-fatty-acid--CoA ligase FadD [K01897; EC 6.2.1.3]
lcfB (Cst_c16740): long-chain-fatty-acid--CoA ligase LcfB [K01897; EC 6.2.1.3]
manA1 (Cst_c11340): mannan endo-1,4-beta-mannosidase ManA [K01218; EC 3.2.1.78]
Cst_c16110: hypothetical protein [K09936]
dpiB (Cst_c05210): histidine kinase-like ATPase DpiB [K07706; EC 2.7.13.3]
agrA (Cst_c05220): accessory gene regulator A [K07707]
oppA (Cst_c00530): oligopeptide ABC transport system subbstrate-binding protein OppA [K15580]
dppE (Cst_c25170): dipeptide-binding protein DppE [K15580]
oppB (Cst_c00540): oligopeptide ABC transport system permease protein OppB [K15581]
dppB (Cst_c25220): dipeptide transport system permease protein DppB [K15581]
oppC1 (Cst_c00550): oligopeptide ABC transport system permease protein OppC [K15582]
oppC2 (Cst_c25210): oligopeptide transport system permease protein OppC [K15582]
oppD1 (Cst_c00560): oligopeptide ABC transport system ATP-binding protein OppD [K15583]
oppD2 (Cst_c25200): oligopeptide transport ATP-binding protein OppD [K15583]
oppF (Cst_c00570): oligopeptide ABC transporter system ATP-binding protein OppF [K10823]
Cst_c25190: oligopeptide/dipeptide ABC transporter, ATPase subunit [K10823]
appA (Cst_c20890): oligopeptide ABC transport system substrate binding protein AppA [K02035]
Cst_c07570: extracellular solute-binding protein family 5 [K02035]
agpA (Cst_c08940): periplasmic alpha-galactoside-binding protein AgpA [K02035]
appB1 (Cst_c07580): oligopeptide transport system permease protein AppB [K02033]
appB2 (Cst_c08950): oligopeptide transport system permease protein AppB [K02033]
appC1 (Cst_c07590): oligopeptide transport system permease protein AppC [K02034]
appC2 (Cst_c08960): oligopeptide transport system permease protein AppC [K02034]
appD1 (Cst_c07600): oligopeptide transport ATP-binding protein AppD [K02031]
appD2 (Cst_c08970): dipeptide transport ATP-binding protein AppD [K02031]
Cst_c27800: membrane protein insertase, YidC/Oxa1 family [K03217]
secE (Cst_c20110): preprotein translocase SecE [K03073]
Cst_c20400: protein translocase, SecG subunit [K03075]
secY (Cst_c26250): protein translocase subunit SecY [K03076]
Cst_c13110: preprotein translocase, YajC subunit [K03210]
secA (Cst_c06700): protein translocase subunit SecA [K03070; EC 7.4.2.8]
ftsY (Cst_c11440): cell division protein FtsY [K03110]
ffh (Cst_c11930): signal recognition particle protein Ffh [K03106; EC 3.6.5.4]
degU (Cst_c15500): transcriptional regulatory protein DegU [K07692]
spo0A2 (Cst_c21100): stage 0 sporulation protein A [K07699]
spo0A1 (Cst_c10970): stage 0 sporulation protein A [K07699]
yycG (Cst_c00950): sensor histidine kinase YycG [K20487; EC 2.7.13.3]
spaR (Cst_c00940): putative subtilin biosynthesis regulatory protein SpaR [K20488]
Cst_c00920: putative lantibiotic ABC transporter, permease protein [K20491]
Cst_c00930: lantibiotic ABC transporter [K20492]
